Organism: Amazona guildingii. Proteins placed by automatic annotation (unreviewed entries).

Member: 3-hydroxyisobutyryl-CoA hydrolase (EC 3.1.2.4). Genes: Hibch (AMAGUI_R08491, A0A7L0LYB4)
  3-hydroxy-2-methylpropanoyl-CoA + H2O = 3-hydroxy-2-methylpropanoate + CoA + H(+) [RHEA:20888]

Pathway: L-valine degradation (amino-acid degradation) in Amazona guildingii.
